Gut microbiome atlas model msp_1024: genome-scale metabolic model of uncultured Selenomonadales bacterium RUG048 (metagenomic species pangenome msp_1024)
An automatically built model of a metagenomic species pangenome from the Human Gut Microbiome Atlas. It has no gene rules.

The model has 1547 reactions, 1561 metabolites and 0 genes. Metabolites by compartment: cytosol 1416, boundary 144, extracellularC 1.
The model file names no subsystems; reactions are grouped by the subsystem or pathway that their identifiers have in BiGG, VMH, KEGG or MetaCyc, so a group may be only a fragment of its pathway.

Subsystems (reactions, genes):
- Reactions with no subsystem: 412, 0
- Transport: 155, 0
- Exchange and demand reactions: 135, 0
- Purine metabolism: 70, 0
- Pyrimidine metabolism: 48, 0
- Porphyrin and chlorophyll metabolism: 45, 0
- Fatty acid biosynthesis: 34, 0
- Cysteine and methionine metabolism: 25, 0
- Glycine, serine and threonine metabolism: 24, 0
- Arginine and proline metabolism: 23, 0
- Glycolysis / Gluconeogenesis: 19, 0
- Phenylalanine, tyrosine and tryptophan biosynthesis: 19, 0
- One carbon pool by folate: 17, 0
- Aminoacyl-tRNA biosynthesis: 17, 0
- Alanine, aspartate and glutamate metabolism: 16, 0
- Terpenoid backbone biosynthesis: 16, 0
- Lipopolysaccharide biosynthesis: 16, 0
- Starch and sucrose metabolism: 15, 0
- Nicotinate and nicotinamide metabolism: 15, 0
- Amino sugar and nucleotide sugar metabolism: 14, 0
- Pentose phosphate pathway: 14, 0
- Lysine biosynthesis: 13, 0
- Valine, leucine and isoleucine biosynthesis: 12, 0
- Histidine metabolism: 12, 0
- Pantothenate and CoA biosynthesis: 11, 0
- Folate biosynthesis: 11, 0
- Ubiquinone and other terpenoid-quinone biosynthesis: 11, 0
- Riboflavin metabolism: 10, 0
- Pyruvate metabolism: 10, 0
- Glyoxylate and dicarboxylate metabolism: 10, 0
- Thiamine metabolism: 10, 0
- Glycerophospholipid metabolism: 10, 0
- Glycerolipid metabolism: 10, 0
- Drug metabolism - other enzymes: 10, 0
- Fatty Acid Degradation: 9, 0
- Butanoate metabolism: 8, 0
- Peptidoglycan biosynthesis: 8, 0
- Phenylalanine metabolism: 7, 0
- Benzoate degradation: 7, 0
- Tryptophan metabolism: 7, 0
- Nitrogen metabolism: 6, 0
- Vitamin B6 metabolism: 6, 0
- Pentose and glucuronate interconversions: 6, 0
- Glutathione metabolism: 6, 0
- Citrate cycle (TCA cycle): 6, 0
- Fructose and mannose metabolism: 6, 0
- Propanoate metabolism: 6, 0
- Biotin metabolism: 6, 0
- Naphthalene degradation: 6, 0
- Methane metabolism: 5, 0
- Galactose metabolism: 5, 0
- Lysine degradation: 5, 0
- Valine, leucine and isoleucine degradation: 5, 0
- Aminobenzoate degradation: 5, 0
- Selenocompound metabolism: 5, 0
- beta-Alanine metabolism: 4, 0
- Sulfur metabolism: 4, 0
- Sphingolipid metabolism: 4, 0
- Cyanoamino acid metabolism: 4, 0
- Phenylpropanoid biosynthesis: 4, 0
- Primary bile acid biosynthesis: 4, 0
- Steroid hormone biosynthesis: 4, 0
- Chloroalkane and chloroalkene degradation: 4, 0
- Ethylbenzene degradation: 4, 0
- Taurine and hypotaurine metabolism: 3, 0
- D-Glutamine and D-glutamate metabolism: 3, 0
- Streptomycin biosynthesis: 3, 0
- D-Alanine metabolism: 3, 0
- Ascorbate and aldarate metabolism: 3, 0
- D-Arginine and D-ornithine metabolism: 3, 0
- Arachidonic acid metabolism: 3, 0
- Polycyclic aromatic hydrocarbon degradation: 3, 0
- Nitrotoluene degradation: 3, 0
- Synthesis and degradation of ketone bodies: 2, 0
- Phosphonate and phosphinate metabolism: 2, 0
- Carbon fixation in photosynthetic organisms: 2, 0
- Inositol phosphate metabolism: 2, 0
- L-idonate degradation: 2, 0
- C5-Branched dibasic acid metabolism: 2, 0
- Xylene degradation: 2, 0
- arsenate detoxification III (mycothiol): 2, 0
- adenosylcobalamin biosynthesis II (aerobic): 2, 0
- Ether lipid metabolism: 2, 0
- Lipoic acid metabolism: 2, 0
- (aminomethyl)phosphonate degradation: 1, 0
- pyruvate fermentation to acetate and lactate I: 1, 0
- superoxide radicals degradation: 1, 0
- Carbon fixation pathways in prokaryotes: 1, 0
- superpathway of chorismate metabolism: 1, 0
- glycerol degradation V: 1, 0
- Fatty acid elongation: 1, 0
- superpathway of (Kdo)2-lipid A biosynthesis: 1, 0
- succinoglycan biosynthesis: 1, 0
- sedoheptulose bisphosphate bypass: 1, 0
- L-lysine biosynthesis I: 1, 0
- Tropane, piperidine and pyridine alkaloid biosynthesis: 1, 0
- methylglyoxal degradation VI: 1, 0
- gallate degradation II: 1, 0
- superpathway of seleno-compound metabolism: 1, 0
- arachidonate metabolites biosynthesis: 1, 0
- lactose degradation II: 1, 0
- Styrene degradation: 1, 0
- Chlorocyclohexane and chlorobenzene degradation: 1, 0
- poly(ribitol phosphate) wall teichoic acid biosynthesis I (B. subtilis): 1, 0
- acetyl-CoA fermentation to butanoate II: 1, 0
- Limonene and pinene degradation: 1, 0
- Biosynthesis of ansamycins: 1, 0
- Biosynthesis of vancomycin group antibiotics: 1, 0
- glycine betaine biosynthesis IV (from glycine): 1, 0
- oxalate degradation II: 1, 0
- superpathway of L-arginine and L-ornithine degradation: 1, 0
- long-chain fatty acid activation: 1, 0
- N-Glycan biosynthesis: 1, 0
- UREA CYCLE: 1, 0
- vancomycin resistance I: 1, 0
- Biosynthesis of unsaturated fatty acids: 1, 0
- enterobacterial common antigen biosynthesis: 1, 0
- superpathway of cytosolic glycolysis (plants), pyruvate dehydrogenase and TCA cycle: 1, 0
- superpathway of fatty acid biosynthesis II (plant): 1, 0
- superpathway of branched chain amino acid biosynthesis: 1, 0
- spermine and spermidine degradation I: 1, 0
- superpathway of phospholipid biosynthesis I (bacteria): 1, 0
- Retinol metabolism: 1, 0
- Drug metabolism - cytochrome P450: 1, 0
- sulfide oxidation III (persulfide dioxygenase): 1, 0
- ATP biosynthesis: 1, 0
- L-leucine degradation I: 1, 0

Biomass reaction Biomass_Bacteria: 54.613 H2O + 59.98 ATP + 0.001787 NAD + 4.5e-05 NADH + 0.000335 NADPH + 0.000112 NADP + 0.000168 CoA + 0.01128 NH3 + 0.000223 FAD + 0.000223 Pyridoxal phosphate + 0.000223 S-Adenosyl-L-methionine + 0.000279 Acetyl-CoA + 0.2557 L-Glutamate + 0.000223 Heme + 0.003008 Mn2+ + 0.5953 Glycine + 0.003008 Zn2+ + 0.4991 L-Alanine + 0.2091 GTP + 0.3334 L-Lysine + 0.2342 L-Aspartate + 0.000223 GSH + 0.00376 Sulfate + 0.2874 L-Arginine + 0.1298 CTP + 0.2557 L-Glutamine + 0.2097 L-Serine + 0.000223 TPP + 0.003008 Cu2+ + 0.1493 L-Methionine + 0.1401 UTP + 0.004512 Ca2+ + 0.05523 L-Tryptophan + 0.18 L-Phenylalanine + 0.134 L-Tyrosine + 3.1e-05 Malonyl-CoA + 9.8e-05 Succinyl-CoA + 0.08899 L-Cysteine + 0.000223 Tetrahydrofolate + 0.004512 Cl- + 0.4378 L-Leucine + 0.02481 dATP + 0.03327 Putrescine + 0.0921 L-Histidine + 0.000223 5-10-Methylenetetrahydrofolate + 0.2148 L-Proline + 0.2342 L-Asparagine + 0.003008 Co2+ + 0.4119 L-Valine + 0.2465 L-Threonine + 0.000223 10-Formyltetrahydrofolate + 0.000223 Chorismate + 0.000223 Riboflavin + 0.02561 dGTP + 0.007519 Mg + 0.006744 Spermidine + 0.2823 L-Isoleucine + 0.000223 5-Methyltetrahydrofolate + 0.02561 dCTP + 0.02481 TTP + 0.000223 Siroheme + 5.5e-05 Bactoprenyl diphosphate + 0.006767 Fe2+ + 0.006767 fe3 + 0.001345 two linked disacharide tripeptide murein units (uncrosslinked, middle of chain) + 0.000605 two disacharide linked murein units, tripeptide crosslinked tetrapeptide (A2pm->D-ala) (middle of chain) + 0.005381 two linked disacharide tetrapeptide murein units (uncrosslinked, middle of chain) + 0.005448 two disacharide linked murein units, tetrapeptide corsslinked tetrapeptide (A2pm->D-ala) (middle of chain) + 0.000673 three disacharide linked murein units (tetrapeptide crosslinked tetrapeptide (A2pm->D-ala) & tetrapeptide corsslinked tetrapeptide (A2pm->D-ala)) (middle of chain) => 59.81 ADP + 58.8062 Phosphate + 0.7498 PPi + 59.81 H+ + Biomass